Oxidoreductases: acting on paired donors, with incorporation or reduction of molecular oxygen. The oxygen incorporated need not be derived from O2 (EC 1.14) in the metabolic network seed_Seed272561_1 of Chlamydia trachomatis serovar D (strain ATCC VR-885 / DSM 19411 / UW-3/Cx)

- 2-Octaprenyl-3-methyl-6-methoxy-1,4-benzoquinone ,NADPH2:oxygen oxidoreductase (rxn04139): NADPH + 2-methoxy-5-methyl-6-all-trans-octaprenyl-1,4-benzoquinone + O2 => 3-demethylubiquinol-8 + NADP(+) + H2O [cytoplasm]. EC 1.14.13.-
- R04987 (rxn03394): 2-all-trans-octaprenylphenol + NADPH + H(+) + O2 => 3-(all-trans-octaprenyl)benzene-1,2-diol + NADP(+) + H2O [cytoplasm]. EC 1.14.13.240
